Folate biosynthesis in Kribbella catacumbae DSM 19601
Subsystem of EMBL GEMs Kribbella catacumbae DSM 19601, a genome-scale metabolic model of Kribbella catacumbae DSM 19601. It holds 3 reactions and 2 genes.
The model file names no subsystems; reactions are grouped by the subsystem or pathway that their identifiers have in BiGG, VMH, KEGG or MetaCyc, so a group may be only a fragment of its pathway.

- Dihydroneopterin => Glycolaldehyde + 2 Amino 4 hydroxy 6 hydroxymethyl 7 8 dihydropteridine in the cytosol. Dihydroneopterin aldolase, encoded by WP_026162924.1.
- 4-Aminobenzoate + 2 Amino 4 hydroxy 6 hydroxymethyl 7 8 dihydropteridine => Dihydropteroate + H2O in the cytosol. Dihydropteroate synthase, encoded by WP_020386489.1.
- Chorismate + Ammonium => 4-amino-4-deoxychorismate + H2O in the cytosol. PABB (EC 2.6.1.85), no gene assigned.

Genes: WP_026162924.1, WP_020386489.1